A KEGG organism pathway
Organism: Flavobacterium arcticum (Prokaryotes > Bacteria > Bacteroidota > Flavobacterium)
Projected from a reference pathway through KEGG orthologs, so not all of it need apply to this organism.

Reaction sequence 1:
1) Phosphatidate => CDP-diacylglycerol. CTP + Phosphatidate <=> Diphosphate + CDP-diacylglycerol (R01799, EC 2.7.7.41). Catalysed by phosphatidate cytidylyltransferase: DVK85_11995.
2) CDP-diacylglycerol => Phosphatidylserine. CDP-diacylglycerol + L-Serine <=> CMP + Phosphatidylserine (R01800, EC 2.7.8.8). Catalysed by CDP-diacylglycerol---serine O-phosphatidyltransferase: DVK85_02400.
3) Phosphatidylserine => Phosphatidylethanolamine. Phosphatidylserine <=> Phosphatidylethanolamine + CO2 (R02055, EC 4.1.1.65). Catalysed by phosphatidylserine decarboxylase: DVK85_12000.

Further reactions:
1,2-Diacyl-sn-glycerol => Phosphatidate. ATP + 1,2-Diacyl-sn-glycerol <=> ADP + Phosphatidate (R02240, EC 2.7.1.107). Catalysed by diacylglycerol kinase (ATP): DVK85_09730; diacylglycerol kinase (ATP): DVK85_02965.
Phosphatidylcholine => 1-Acyl-sn-glycero-3-phosphocholine. Phosphatidylcholine + H2O <=> 1-Acyl-sn-glycero-3-phosphocholine + Fatty acid (R01315, EC 3.1.1.4). Catalysed by phospholipase A1/A2: DVK85_11215.
Phosphatidylcholine => 2-Acyl-sn-glycero-3-phosphocholine. Phosphatidylcholine + H2O <=> 2-Acyl-sn-glycero-3-phosphocholine + Fatty acid (R01316, EC 3.1.1.32). Catalysed by phospholipase A1/A2: DVK85_11215.
sn-Glycero-3-phosphocholine => sn-Glycerol 3-phosphate + Choline. sn-Glycero-3-phosphocholine + H2O <=> Choline + sn-Glycerol 3-phosphate (R01030, EC 3.1.4.46). Catalysed by glycerophosphoryl diester phosphodiesterase: DVK85_07790.
sn-Glycerol 3-phosphate <=> Glycerone phosphate. sn-Glycerol 3-phosphate + NAD+ <=> Glycerone phosphate + NADH + H+ (R00842, EC 1.1.1.94). Catalysed by glycerol-3-phosphate dehydrogenase (NAD(P)+): DVK85_06565.
1-Acyl-sn-glycerol 3-phosphate => Phosphatidate. Phosphatidate + CoA <=> 1-Acyl-sn-glycerol 3-phosphate + Acyl-CoA (R02241, EC 2.3.1.51). Catalysed by 1-acyl-sn-glycerol-3-phosphate acyltransferase: DVK85_05585, DVK85_05800.
sn-Glycerol 3-phosphate <=> Glycerone phosphate. sn-Glycerol 3-phosphate + NADP+ <=> Glycerone phosphate + NADPH + H+ (R00844, EC 1.1.1.94). Catalysed by glycerol-3-phosphate dehydrogenase (NAD(P)+): DVK85_06565.
Phosphatidylserine => 2-Acyl-sn-glycero-3-phosphoserine. Phosphatidylserine + H2O <=> 2-Acyl-sn-glycero-3-phosphoserine + Fatty acid (R04034, EC 3.1.1.32). Catalysed by phospholipase A1/A2: DVK85_11215.
Phosphatidylethanolamine => 1-Acyl-sn-glycero-3-phosphoethanolamine. Phosphatidylethanolamine + H2O <=> 1-Acyl-sn-glycero-3-phosphoethanolamine + Fatty acid (R02053, EC 3.1.1.4). Catalysed by phospholipase A1/A2: DVK85_11215.
sn-Glycero-3-phosphoethanolamine => Ethanolamine + sn-Glycerol 3-phosphate. sn-Glycero-3-phosphoethanolamine + H2O <=> Ethanolamine + sn-Glycerol 3-phosphate (R01470, EC 3.1.4.46). Catalysed by glycerophosphoryl diester phosphodiesterase: DVK85_07790.
Phosphatidylethanolamine => 2-Acyl-sn-glycero-3-phosphoethanolamine. Phosphatidylethanolamine + H2O <=> 2-Acyl-sn-glycero-3-phosphoethanolamine + Fatty acid (R02054, EC 3.1.1.32). Catalysed by phospholipase A1/A2: DVK85_11215.

Name of this pathway: Glycerophospholipid metabolism - Flavobacterium arcticum
KEGG pathway fat00564
Class: Metabolism > Lipid metabolism

Modules complete in this genome:
Phosphatidylethanolamine (PE) biosynthesis, PA => PS => PE (M00093)
